Pyridoxine 5'-phosphate biosynthesis in Embleya scabrispora

Class: Cofactor biosynthesis. Proteins placed by automatic annotation (unreviewed entries).

Sub-pathway: pyridoxine 5'-phosphate from D-erythrose 4-phosphate
Step 3 of 5: phosphoserine transaminase (EC 2.6.1.52). Genes: serC (B4N89_17325, A0A1T3P0I5)
  O-phospho-L-serine + 2-oxoglutarate = 3-phosphooxypyruvate + L-glutamate [RHEA:14329]
  4-(phosphooxy)-L-threonine + 2-oxoglutarate = (R)-3-hydroxy-2-oxo-4-phosphooxybutanoate + L-glutamate [RHEA:16573]
